A KEGG organism pathway
Organism: Agrobacterium sp. 33MFTa1.1 (Prokaryotes > Bacteria > Alphaproteobacteria > Agrobacterium)
Projected from a reference pathway through KEGG orthologs, so not all of it need apply to this organism.

Reaction sequence 1:
1) D-Glucose 1-phosphate => ADP-glucose. ATP + D-Glucose 1-phosphate <=> Diphosphate + ADP-glucose (R00948, EC 2.7.7.27). Catalysed by glucose-1-phosphate adenylyltransferase: glgC (EYD00_19675).
2) ADP-glucose => Amylose. ADP-glucose + Amylose <=> ADP + Amylose (R02421, EC 2.4.1.21). Catalysed by starch synthase: glgA (EYD00_19670), glgA (EYD00_23015).
3) Amylose <=> Starch (R02110, EC 2.4.1.18). Catalysed by 1,4-alpha-glucan branching enzyme: glgB (EYD00_19680).
4) Starch => Maltodextrin. Starch + n H2O <=> (n+1) Maltodextrin (R11261, EC 3.2.1.68). Catalysed by isoamylase: glgX (EYD00_20350).
5) Maltodextrin <=> 1-alpha-D-[(1->4)-alpha-D-Glucosyl](n-1)-alpha-D-glucopyranoside (R01824, EC 5.4.99.15). Catalysed by (1->4)-alpha-D-glucan 1-alpha-D-glucosylmutase: treY (EYD00_24355).
6) 1-alpha-D-[(1->4)-alpha-D-Glucosyl](n-1)-alpha-D-glucopyranoside => alpha,alpha-Trehalose. 1-alpha-D-[(1->4)-alpha-D-Glucosyl](n-1)-alpha-D-glucopyranoside + H2O <=> alpha,alpha-Trehalose + Maltodextrin (R11256, EC 3.2.1.141). Catalysed by maltooligosyltrehalose trehalohydrolase: treZ (EYD00_23005).

Reaction sequence 2:
1) Starch => D-Glucose 1-phosphate. Starch + Orthophosphate <=> Amylose + D-Glucose 1-phosphate (R02111, EC 2.4.1.1). Catalysed by glycogen phosphorylase: EYD00_19685; glycogen debranching enzyme: glgX (EYD00_19660).
2) D-Glucose 1-phosphate <=> D-Glucose 6-phosphate (R08639, EC 5.4.2.2). Catalysed by phosphoglucomutase: EYD00_19665.

Further reactions:
  D-Glucose 1-phosphate => UDP-glucose. UTP + D-Glucose 1-phosphate <=> Diphosphate + UDP-glucose (R00289, EC 2.7.7.9). Catalysed by UTP--glucose-1-phosphate uridylyltransferase: EYD00_19545, galU (EYD00_17325).
  D-Glucose => D-Glucose 6-phosphate. ATP + D-Glucose <=> ADP + D-Glucose 6-phosphate (R00299, EC 2.7.1.2). Catalysed by glucokinase: EYD00_13160.
  D-Glucose 6-phosphate <=> D-Fructose 6-phosphate (R00771, EC 5.3.1.9). Catalysed by glucose-6-phosphate isomerase: EYD00_00400.
  Cellobiose => D-Glucose. Cellobiose + H2O <=> 2 D-Glucose (R00306, EC 3.2.1.21). Catalysed by beta-glucosidase: EYD00_15075.
  Cellodextrin => Cellobiose + D-Glucose. Cellodextrin + (n-2) H2O <=> (n-2) D-Glucose + Cellobiose (R02887, EC 3.2.1.21). Catalysed by beta-glucosidase: EYD00_15075.
  Starch <=> Dextrin + Maltose (R02112, EC 3.2.1.1). Catalysed by alpha-amylase: EYD00_18580.
  Maltose => D-Glucose. Maltose + H2O <=> 2 D-Glucose (R00028, EC 3.2.1.20). Catalysed by alpha-glucosidase: EYD00_09555, EYD00_01195.
  Maltodextrin => Maltose. Maltodextrin + H2O <=> Maltose (R11262, EC 3.2.1.1). Catalysed by alpha-amylase: EYD00_18580.
  Sucrose => D-Glucose + D-Fructose. Sucrose + H2O <=> D-Fructose + D-Glucose (R00801, EC 3.2.1.20, 3.2.1.26). Catalysed by alpha-glucosidase: EYD00_09555, EYD00_01195; beta-fructofuranosidase: EYD00_03025.
  D-Fructose => D-Fructose 6-phosphate. ATP + D-Fructose <=> ADP + D-Fructose 6-phosphate (R00760, EC 2.7.1.4). Catalysed by fructokinase: EYD00_00380.
  Sucrose 6-phosphate => D-Fructose + D-Glucose 6-phosphate. Sucrose 6-phosphate + H2O <=> D-Fructose + D-Glucose 6-phosphate (R03921, EC 3.2.1.26). Catalysed by beta-fructofuranosidase: EYD00_03025.
  UDP-glucose => Cellulose. UDP-glucose + Cellulose <=> UDP + Cellulose (R02889, EC 2.4.1.12). Catalysed by cellulose synthase (UDP-forming): bcsA (EYD00_21270).
  beta-D-Glucoside => D-Glucose. beta-D-Glucoside + H2O <=> D-Glucose + ROH (R03527, EC 3.2.1.21). Catalysed by beta-glucosidase: EYD00_15075.

Compounds on the reference map, across all species:
UDP-glucose; D-Glucose; D-Fructose 6-phosphate; Sucrose; D-Glucose 6-phosphate; D-Fructose; D-Glucose 1-phosphate; Cellobiose; Maltose; Isomaltose; Starch; Dextran; GDP-glucose; ADP-glucose; CDP-glucose; beta-D-Glucose 1-phosphate; alpha,alpha'-Trehalose 6-phosphate; Amylose; Dextrin; Cellulose; beta-D-Glucoside; 1,3-beta-D-Glucan; Cyclomaltodextrin; alpha,alpha-Trehalose; alpha-D-Glucose 1,6-bisphosphate; Levanbiose; Cellodextrin; Maltodextrin; Sucrose 6'-phosphate; Maltose 6'-phosphate; (2,1-beta-D-Fructosyl)n; 6-Phospho-beta-D-glucosyl-(1,4)-D-glucose; 3-Ketosucrose; Levan; 1-alpha-D-[(1->4)-alpha-D-Glucosyl](n-1)-alpha-D-glucopyranoside; Sucrose 6-phosphate; alpha-Maltose 1-phosphate

Name of this pathway: Starch and sucrose metabolism - Agrobacterium sp. 33MFTa1.1
KEGG pathway agt00500
Class: Metabolism > Carbohydrate metabolism

Modules complete in this genome:
  Trehalose biosynthesis, D-glucose-1P => trehalose (M00565)
  Glycogen biosynthesis, glucose-1P => glycogen/starch (M00854)

Related pathways:
  Glycolysis / Gluconeogenesis; Amino sugar and nucleotide sugar metabolism
